MapMan bin: RNA processing > pre-mRNA splicing > U2-type-intron-specific major spliceosome > U2 small nuclear ribonucleoprotein particle (snRNP) > splicing factor 3B complex > component SF3B1
Species: Oryza sativa ssp. japonica
Database: MapMan bin assignment (PLAZA 5.0)
Identifier: 16.2.1.2.4.1
Parent bin: RNA processing > pre-mRNA splicing > U2-type-intron-specific major spliceosome > U2 small nuclear ribonucleoprotein particle (snRNP) > splicing factor 3B complex

Genes assigned to this bin (2):
- Os02g0478900
- LOC4328284 (uncharacterized LOC4328284)
